A KEGG organism pathway
Organism: Gloeothece verrucosa (Prokaryotes > Bacteria > Cyanobacteriota > Gloeothece)
The steps and any description are KEGG's general ones. This genome's genes are matched to them by orthology.

[Reaction sequence 1 (genes listed for only part of it)]
1) Tetrahydrofolate <=> 5,10-Methylenetetrahydrofolate. 5,10-Methylenetetrahydrofolate + Glycine + H2O <=> Tetrahydrofolate + L-Serine (R00945, EC 2.1.2.1). Catalysed by glycine hydroxymethyltransferase: Cyan7822_1465.
2) 5,10-Methylenetetrahydrofolate <=> 5,10-Methenyltetrahydrofolate. 5,10-Methylenetetrahydrofolate + NADP+ <=> 5,10-Methenyltetrahydrofolate + NADPH (R01220, EC 1.5.1.5). Catalysed by methylenetetrahydrofolate dehydrogenase (NADP+) / methenyltetrahydrofolate cyclohydrolase: Cyan7822_1730.
3) 5,10-Methenyltetrahydrofolate <=> 10-Formyltetrahydrofolate. 5,10-Methenyltetrahydrofolate + H2O <=> 10-Formyltetrahydrofolate + H+ (R01655, EC 3.5.4.9). Catalysed by methylenetetrahydrofolate dehydrogenase (NADP+) / methenyltetrahydrofolate cyclohydrolase: Cyan7822_1730.
4) 10-Formyltetrahydrofolate <=> Tetrahydrofolate. Reaction R00943. No gene is listed for this step.

[Further reactions]
* 5-Methyltetrahydrofolate <=> Tetrahydrofolate. 5-Methyltetrahydrofolate + L-Homocysteine <=> Tetrahydrofolate + L-Methionine (R00946, EC 2.1.1.13). Catalysed by 5-methyltetrahydrofolate--homocysteine methyltransferase: Cyan7822_0786.
* Tetrahydrofolate <=> 5,10-Methylenetetrahydrofolate. [Protein]-S8-aminomethyldihydrolipoyllysine + Tetrahydrofolate <=> Dihydrolipoylprotein + 5,10-Methylenetetrahydrofolate + Ammonia (R04125, EC 2.1.2.10). Catalysed by glycine cleavage system T protein (aminomethyltransferase): Cyan7822_2665.
* 5,10-Methylenetetrahydrofolate <=> Dihydrofolate. dUMP + 5,10-Methylenetetrahydrofolate <=> Dihydrofolate + dTMP (R02101, EC 2.1.1.45). Catalysed by thymidylate synthase: Cyan7822_1036.
* 5,10-Methylenetetrahydrofolate => 5-Methyltetrahydrofolate. 5-Methyltetrahydrofolate + NAD+ <=> 5,10-Methylenetetrahydrofolate + NADH + H+ (R07168, EC 1.5.1.54). Catalysed by methylenetetrahydrofolate reductase (NADH): Cyan7822_3577.
* 5,10-Methenyltetrahydrofolate => Folinic acid. Folinic acid <=> 5,10-Methenyltetrahydrofolate + H2O (R02300, EC 2.1.2.10). Catalysed by glycine cleavage system T protein (aminomethyltransferase): Cyan7822_2665.
* Folinic acid => 5,10-Methenyltetrahydrofolate. ATP + Folinic acid + H+ <=> ADP + Orthophosphate + 5,10-Methenyltetrahydrofolate (R02301, EC 6.3.3.2). Catalysed by 5-formyltetrahydrofolate cyclo-ligase: Cyan7822_2337.
* 5,10-Methenyltetrahydrofolate => Tetrahydrofolate. 5'-Phosphoribosylglycinamide + 5,10-Methenyltetrahydrofolate + H2O <=> 5'-Phosphoribosyl-N-formylglycinamide + Tetrahydrofolate (R04326, EC 2.1.2.2). Catalysed by phosphoribosylglycinamide formyltransferase 1: Cyan7822_3511.
* 10-Formyltetrahydrofolate => Tetrahydrofolate. 10-Formyltetrahydrofolate + H2O <=> Formate + Tetrahydrofolate (R00944, EC 3.5.1.10). Catalysed by formyltetrahydrofolate deformylase: Cyan7822_4425.
* 10-Formyltetrahydrofolate => Tetrahydrofolate. L-Methionyl-tRNA + 10-Formyltetrahydrofolate <=> Tetrahydrofolate + N-Formylmethionyl-tRNA (R03940, EC 2.1.2.9). Catalysed by methionyl-tRNA formyltransferase: Cyan7822_2786.
* 10-Formyltetrahydrofolate <=> Tetrahydrofolate. 10-Formyltetrahydrofolate + 5'-Phosphoribosylglycinamide <=> Tetrahydrofolate + 5'-Phosphoribosyl-N-formylglycinamide (R04325, EC 2.1.2.2). Catalysed by phosphoribosylglycinamide formyltransferase 1: Cyan7822_3511.
* 10-Formyltetrahydrofolate <=> Tetrahydrofolate. 10-Formyltetrahydrofolate + 1-(5'-Phosphoribosyl)-5-amino-4-imidazolecarboxamide <=> Tetrahydrofolate + 1-(5'-Phosphoribosyl)-5-formamido-4-imidazolecarboxamide (R04560, EC 2.1.2.3). Catalysed by phosphoribosylaminoimidazolecarboxamide formyltransferase / IMP cyclohydrolase: Cyan7822_4968.

This pathway is One carbon pool by folate - Gloeothece verrucosa.
KEGG pathway cyj00670
Class: Metabolism > Metabolism of cofactors and vitamins

[Modules complete in this genome]
* Glycine cleavage system (M00621)
